resveratrol biosynthesis

Organism: Helianthus annuus
Source: SunflowerCyc enzyme list, placed on PMN pathways by enzyme name (computationally predicted pathway/genome database)

Identifier: PWY-84
Pathway class: Stilbene Biosynthesis; Stilbene Phytoalexin Biosynthesis
Linked pathways: (E)-4-coumaroyl-CoA -> phenylpropanoid biosynthesis
Evidence in the reference record: computational

Summary (from the reference record of this pathway):
General background: Resveratrol (3,5,4'-trihydroxystilbene) is the major polyphenol produced in a restricted number of plant genera with Vitis, Arachis and Pinus as the prime representatives where it is formed as a general response to biotic and abiotic stress. Resveratrol has been recognized as a stilbene-type phytoalexin [PMID 8421520] [PMID 9127691] and represents a parent compound of a family of molecules such as glucosides (e.g. piceid) [PMID 12697026], methylated derivatives (e.g. pterostilbene) and oligomers (α-viniferin, ε-viniferin) [PMID 10552833] with some of them expressing a higher fungicide toxicity than resveratrol itself. The enzyme, stilbene synthase (STS), catalyzing the formation of either resveratrol from p-coumaryl-CoA and/or pinosylvin (pinosylvin metabolism) from cinnamoyl-CoA belongs to the plant specific polyketide synthases and is closely related to the chalcone synthase(s) (CHS) [PMID 2033084] [PMID 8083886]. However, and although both enzymes use the same condensation mechanism up to the tetraketide intermediate the ring closure is different leading to resveratrol via a aldol-type cyclization and decarboxylation (STS) and to naringenin chalcone by means of a Claisen-type cyclization (CHS) [PMID 11432743]. While chalcone synthase is present in most higher plants stilbene synthase has a much more resticted distribution in the plant kingdom. It has been demonstrated that CHS and STS share a high similarity on the DNA and protein level [PMID 2450022] and that the enzyme(s) activity and specificity can be altered by just a few changes on the nucleotide level [PMID 2200709] [PMID 2033084] [PMID 1400374] [PMID 8083886]. Stilbenes have been shown to possess a number of attributes that makes them a desirable compound class for genetic engineering. The introduction of stilbene synthase to plant species devoid of this enzymes leads to the formation of resveratrol [PMID 2103451] and its 3-O-glucosid (piceid) [PMID 8421520], at the same time diminishing the content of the antinutritive sinapate esters in Brassica napus [PMID 16160820] (sinapate ester biosynthesis) or enhancing the tolerance against the grapevine mold Botrytis cinera [PMID 11432907]. The often observed glucosylation of resveratrol has been discussed as protective measure to prevent molecules from enzymic oxidation and therefore extending the half-life of these compounds in the cell [PMID 12697026]. The increase or introduction of resveratrol and its derivatives in plants is highly beneficial for the human diet since stilbenes have been demonstrated to have cardioprotective effects and anticancer properties [PMID 15517885] [PMID 9127691]. About the pathway: Resveratrol is synthesized from p-coumaroyl-CoA and 3 molecules of malonyl-CoA. The enzyme stilbene (or resveratrol) synthase is not very specific and can also accept other CoA esters, aliphatic as well as aromatic ones as primers for poylyketide synthesis including substrates not being present in plants [PMID 12620343] [PMID 11432743]. It is therefore considered as one of the major generators of carbon skeleton diversity in natural products. A common observation for this type of reactions is the occurrence of derailment products such as bis-noryangonin and p-coumaroyltriacetic acid lactone. The formation of bis-noryangonin has been detected in most stilbene synthase catalyzed reactions [PMID 12620343] [PMID 11432743] and has been described as an artificial bye-product of the chalcone/stilbene synthase reaction after the addition of 2 malonyl-CoA [PMID 1155951]. However, the enzyme responsible for the catalysis of bisnoryangonin, i.e. styrylpyrone synthase has been partially purified from Equisetum arvense and demonstrated to be different from chalcone oder stilbene synthase. The enzyme also accepts with lower efficiency caffeoyl-CoA which leads to the formation of hispidin (hispidin) representing another styrylpyrone detected in this more primitive gametophyte. The formation of p-coumaroyltriacetic acid lactone is catalyzed by a novel enzyme distinct from stilbene synthase [PMID 10469148]. The enzyme converts p-coumaryl-CoA and 3 molecules of malonyl-CoA to a novel pyrone, a linear tetraketide which has been elongated but not cyclized, i.e. p-coumaroyltriacetate. The final cyclization to p-coumaryltriacetic acid lactone occurs spontaneously.

Reactions in order:
1. 2 H+ + (E)-4-coumaroyl-CoA + H2O + 3 malonyl-CoA => 4 coenzyme A + 3 CO2 + p-coumaroyltriacetate (EC 2.3.1; RXN-7577)
   no enzyme is linked to this step in the database
2. H+ + (E)-4-coumaroyl-CoA + 2 malonyl-CoA => bis-noryangonin + 3 coenzyme A + 2 CO2 (EC 2.3.1; RXN-7575)
   enzyme: bis-noryangonin synthase, encoded by HanXRQChr13g0422721, HanXRQChr13g0422731, HanXRQChr03g0093151, HanXRQChr15g0478501
3. 3 H+ + (E)-4-coumaroyl-CoA + 3 malonyl-CoA => trans-resveratrol + 4 coenzyme A + 4 CO2 (EC 2.3.1.95; RXN-87)
   no enzyme is linked to this step in the database
4. p-coumaroyltriacetate => p-coumaroyltriacetic acid lactone + H2O (RXN-7578; spontaneous)
   follows step 1

Genes (4): HanXRQChr13g0422721, HanXRQChr13g0422731, HanXRQChr03g0093151, HanXRQChr15g0478501
